Pathway: D-Amino acid metabolism - Mycolicibacterium brumae
KEGG pathway mbrm00470
Organism: Mycolicibacterium brumae (Prokaryotes > Bacteria > Actinomycetota > Mycolicibacterium)
Derived from the reference map by orthology, which does not show that the pathway is active here.
Only part of this genome's gene assignments is listed here.
Class: Metabolism > Metabolism of other amino acids

[Reactions]
  L-Alanine <=> D-Alanine (R00401, EC 5.1.1.1). Catalysed by alanine racemase: alr (L2Z93_003124).
  D-Glutamine => D-Glutamate. D-Glutamine + H2O <=> D-Glutamate + Ammonia (R01579, EC 3.5.1.2). Catalysed by phosphoribosylformylglycinamidine synthase subunit PurQ / glutaminase: purQ (L2Z93_000428).
  D-Glutamate => UDP-N-acetylmuramoyl-L-alanyl-D-glutamate. ATP + UDP-N-acetylmuramoyl-L-alanine + D-Glutamate <=> ADP + Orthophosphate + UDP-N-acetylmuramoyl-L-alanyl-D-glutamate (R02783, EC 6.3.2.9). Catalysed by UDP-N-acetylmuramoylalanine--D-glutamate ligase: murD (L2Z93_001452).
  L-Glutamate <=> D-Glutamate (R00260, EC 5.1.1.3). Catalysed by glutamate racemase: murI (L2Z93_001037).
  LL-2,6-Diaminoheptanedioate <=> meso-2,6-Diaminoheptanedioate (R02735, EC 5.1.1.7). Catalysed by diaminopimelate epimerase: dapF (L2Z93_002348).
  meso-2,6-Diaminoheptanedioate => L-Lysine. meso-2,6-Diaminoheptanedioate <=> L-Lysine + CO2 (R00451, EC 4.1.1.20). Catalysed by diaminopimelate decarboxylase: lysA (L2Z93_000990).
